# Protein modification > acetylation > N-terminal acetylase (NatD)

Organism: Brachypodium distachyon
Source: MapMan bin assignment (PLAZA 5.0)

Genes assigned to this bin (1):
- LOC100826552 (N-alpha-acetyltransferase 40)

Identifier: 18.2.4
Parent bin: Protein modification > acetylation
